# Methane metabolism - Pseudomonas alloputida
KEGG pathway pald00680
Organism: Pseudomonas alloputida (Prokaryotes > Bacteria > other Gammaproteobacteria > Pseudomonas)
Genes are placed on KEGG's reference pathway by orthology. The organism may not use every step.
Class: Metabolism > Energy metabolism

[Serine biosynthesis, glycerate-3P => serine (module M00020, complete in this genome)]
1. 3-Phospho-D-glycerate => 3-Phosphonooxypyruvate. 3-Phospho-D-glycerate + NAD+ <=> 3-Phosphonooxypyruvate + NADH + H+ (R01513, EC 1.1.1.95). Catalysed by D-3-phosphoglycerate dehydrogenase / 2-oxoglutarate reductase: serA (LU682_028015), LU682_017965.
2. 3-Phosphonooxypyruvate => O-Phospho-L-serine. O-Phospho-L-serine + 2-Oxoglutarate <=> 3-Phosphonooxypyruvate + L-Glutamate (R04173, EC 2.6.1.52). Catalysed by phosphoserine aminotransferase: serC (LU682_022045).
3. O-Phospho-L-serine => L-Serine. O-Phospho-L-serine + H2O <=> L-Serine + Orthophosphate (R00582, EC 3.1.3.3). Catalysed by phosphoserine phosphatase: serB (LU682_026760).

[Formaldehyde assimilation, serine pathway (module M00346, partly present)]
1. Glycine => L-Serine. 5,10-Methylenetetrahydrofolate + Glycine + H2O <=> Tetrahydrofolate + L-Serine (R00945, EC 2.1.2.1). Catalysed by glycine hydroxymethyltransferase: LU682_001535, glyA (LU682_003630).
2. L-Serine => Hydroxypyruvate. Reaction R00588. No gene is listed for this step.
3. Hydroxypyruvate => D-Glycerate. D-Glycerate + NAD+ <=> Hydroxypyruvate + NADH + H+ (R01388, EC 1.1.1.29). Catalysed by glycerate dehydrogenase: LU682_004135.
4. D-Glycerate => 2-Phospho-D-glycerate. D-Glycerate + ATP <=> 2-Phospho-D-glycerate + ADP (R08572, EC 2.7.1.165). Catalysed by glycerate 2-kinase: LU682_008515.
5. 2-Phospho-D-glycerate <=> Phosphoenolpyruvate. 2-Phospho-D-glycerate <=> Phosphoenolpyruvate + H2O (R00658, EC 4.2.1.11). Catalysed by enolase 1/2/3: eno (LU682_023100).
6. Phosphoenolpyruvate => Oxaloacetate. Orthophosphate + Oxaloacetate <=> H2O + Phosphoenolpyruvate + CO2 (R00345, EC 4.1.1.31). Catalysed by phosphoenolpyruvate carboxylase: ppc (LU682_023360).
7. Oxaloacetate => (S)-Malate. (S)-Malate + NAD+ <=> Oxaloacetate + NADH + H+ (R00342, EC 1.1.1.37). Catalysed by malate dehydrogenase: LU682_003540.
8. (S)-Malate => L-Malyl-CoA. Reaction R01256. No gene is listed for this step.
9. L-Malyl-CoA => Glyoxylate. Reaction R00473. No gene is listed for this step.
10. Glyoxylate => Glycine. Reaction R00588. No gene is listed for this step.

[Formaldehyde assimilation, xylulose monophosphate pathway (module M00344, partly present)]
1. Formaldehyde => Glycerone. Reaction R01440. No gene is listed for this step.
2. Glycerone => Glycerone phosphate. Reaction R01011. No gene is listed for this step.
3. Glycerone phosphate <=> D-Fructose 1,6-bisphosphate. D-Fructose 1,6-bisphosphate <=> Glycerone phosphate + D-Glyceraldehyde 3-phosphate (R01068, EC 4.1.2.13). Catalysed by fructose-bisphosphate aldolase, class II: fba (LU682_027025).
4. D-Fructose 1,6-bisphosphate => D-Fructose 6-phosphate. D-Fructose 1,6-bisphosphate + H2O <=> D-Fructose 6-phosphate + Orthophosphate (R00762, EC 3.1.3.11). Catalysed by fructose-1,6-bisphosphatase I: LU682_027425.

[Further reactions]
* Acetyl phosphate <=> Acetyl-CoA. Acetyl-CoA + Orthophosphate <=> CoA + Acetyl phosphate (R00230, EC 2.3.1.8). Catalysed by phosphate acetyltransferase: pta (LU682_004190).
* Acetate <=> Acetyl-CoA. ATP + Acetate + CoA <=> AMP + Diphosphate + Acetyl-CoA (R00235, EC 6.2.1.1). Catalysed by acetyl-CoA synthetase: acs (LU682_025635), acs (LU682_007840), LU682_019875.
* (2R)-3-Sulfolactate => 3-Sulfopyruvate. (2R)-3-Sulfolactate + NAD+ <=> 3-Sulfopyruvate + NADH + H+ (R07136, EC 1.1.1.37). Catalysed by malate dehydrogenase: LU682_003540.
* L-Serine => 5,10-Methylenetetrahydromethanopterin. L-Serine + 5,6,7,8-Tetrahydromethanopterin <=> 5,10-Methylenetetrahydromethanopterin + Glycine + H2O (R09099, EC 2.1.2.1). Catalysed by glycine hydroxymethyltransferase: LU682_001535, glyA.
* 2-Phospho-D-glycerate <=> 3-Phospho-D-glycerate (R01518, EC 5.4.2.12). Catalysed by 2,3-bisphosphoglycerate-independent phosphoglycerate mutase: gpmI (LU682_027500).
* Formate => CO2. Formate + NAD+ <=> H+ + CO2 + NADH (R00519, EC 1.17.1.9). Catalysed by formate dehydrogenase major subunit: fdhF (LU682_020015); formate dehydrogenase iron-sulfur subunit: fdxH (LU682_002495), LU682_020020; formate dehydrogenase subunit delta: LU682_020010; formate dehydrogenase subunit gamma: LU682_002500, LU682_020025.
* Pyruvate => Phosphoenolpyruvate. ATP + Pyruvate + H2O <=> AMP + Phosphoenolpyruvate + Orthophosphate (R00199, EC 2.7.9.2). Catalysed by pyruvate, water dikinase: ppsA (LU682_020590).
* Methylamine => Formaldehyde. Methylamine + H2O + 2 Amicyanin <=> Formaldehyde + Ammonia + 2 Reduced amicyanin + 2 H+ (R00606, EC 1.4.9.1). Catalysed by quinohemoprotein amine dehydrogenase: peaA (LU682_012715).
* Formaldehyde => Formate. Formaldehyde + NAD+ + H2O <=> Formate + NADH + H+ (R00604, EC 1.2.1.46). Catalysed by glutathione-independent formaldehyde dehydrogenase: fdhA (LU682_001565).
* S-(Hydroxymethyl)glutathione => S-Formylglutathione. S-(Hydroxymethyl)glutathione + NAD+ <=> S-Formylglutathione + NADH + H+ (R06983, EC 1.1.1.284). Catalysed by S-(hydroxymethyl)glutathione dehydrogenase / alcohol dehydrogenase: LU682_023080.
* S-Formylglutathione => Formate. S-Formylglutathione + H2O <=> Formate + Glutathione (R00527, EC 3.1.2.12). Catalysed by S-formylglutathione hydrolase: fghA (LU682_023075).
* Methylamine => N-Methyl-L-glutamate. Methylamine + L-Glutamate <=> Ammonia + N-Methyl-L-glutamate (R01586, EC 2.1.1.21). Catalysed by methylamine---glutamate N-methyltransferase subunit A: LU682_013585; methylamine---glutamate N-methyltransferase subunit B: LU682_013580; methylamine---glutamate N-methyltransferase subunit C: LU682_013575.

[Modules complete in this genome]
* Serine biosynthesis, glycerate-3P => serine (M00020)
